FAD biosynthesis in Terracoccus luteus

Class: Cofactor biosynthesis. Proteins placed by automatic annotation (unreviewed entries).

Sub-pathway: FAD from FMN
Step 1 of 1: FAD synthase (EC 2.7.7.2); riboflavin kinase (EC 2.7.1.26). Genes: DFJ68_1003 (A0A495XVP7)
  FMN + ATP + H(+) = FAD + diphosphate [RHEA:17237]
  riboflavin + ATP = FMN + ADP + H(+) [RHEA:14357]
